# Chloroalkane and chloroalkene degradation - Priestia koreensis
KEGG pathway pks00625
Organism: Priestia koreensis (Prokaryotes > Bacteria > Bacilli > Priestia)
Genes are placed on KEGG's reference pathway by orthology. The organism may not use every step.
Class: Metabolism > Xenobiotics biodegradation and metabolism

Reactions
  Chloroacetaldehyde => Chloroacetic acid. Chloroacetaldehyde + NAD+ + H2O <=> Chloroacetic acid + NADH + H+ (R05286, EC 1.2.1.3). Catalysed by aldehyde dehydrogenase (NAD+): IE339_03985, IE339_06995, IE339_12635, IE339_16350.
  Chloroacetic acid => Glycolate. Chloroacetic acid + H2O <=> Glycolate + Hydrochloric acid (R05287, EC 3.8.1.2). Catalysed by 2-haloacid dehalogenase: IE339_06115.
  trans-3-Chloroallyl aldehyde => trans-3-Chloroacrylic acid. trans-3-Chloroallyl aldehyde + H2O <=> trans-3-Chloroacrylic acid + 2 H+ (R05237, EC 1.2.1.3). Catalysed by aldehyde dehydrogenase (NAD+): IE339_03985, IE339_06995, IE339_12635, IE339_16350.
  cis-3-Chloroallyl aldehyde => cis-3-Chloroacrylic acid. cis-3-Chloroallyl aldehyde + H2O <=> cis-3-Chloroacrylic acid + 2 H+ (R05238, EC 1.2.1.3). Catalysed by aldehyde dehydrogenase (NAD+): IE339_03985, IE339_06995, IE339_12635, IE339_16350.
